Pathway: Arginine and proline metabolism - Nitrobacter vulgaris MLSD-S22
KEGG pathway nvb00330
Organism: Nitrobacter vulgaris MLSD-S22
Genes are placed on KEGG's reference pathway by orthology. The organism may not use every step.
Only part of this genome's gene assignments is listed here.
Class: Metabolism > Amino acid metabolism

## Proline degradation, proline => glutamate (module M00970, complete in this genome)
1) L-Proline => (S)-1-Pyrroline-5-carboxylate. L-Proline + Quinone <=> (S)-1-Pyrroline-5-carboxylate + Hydroquinone (R01253, EC 1.5.5.2). Catalysed by RHH-type transcriptional regulator, proline utilization regulon repressor / proline dehydrogenase / delta 1-pyrroline-5-carboxylate dehydrogenase: putA (ACS5HD_02895).
2) (S)-1-Pyrroline-5-carboxylate <=> L-Glutamate 5-semialdehyde. L-Glutamate 5-semialdehyde <=> (S)-1-Pyrroline-5-carboxylate + H2O (R03314). Non-enzymatic.
3) L-Glutamate 5-semialdehyde => L-Glutamate. L-Glutamate 5-semialdehyde + NADP+ + H2O <=> L-Glutamate + NADPH + H+ (R13148, EC 1.2.1.88). Catalysed by RHH-type transcriptional regulator, proline utilization regulon repressor / proline dehydrogenase / delta 1-pyrroline-5-carboxylate dehydrogenase: putA.

## Further reactions
- L-Ornithine => Putrescine. L-Ornithine <=> Putrescine + CO2 (R00670, EC 4.1.1.17). Catalysed by ornithine decarboxylase: ACS5HD_09550.
- L-Glutamate 5-semialdehyde => L-Glutamate. L-Glutamate 5-semialdehyde + NAD+ + H2O <=> L-Glutamate + NADH + H+ (R00245, EC 1.2.1.88). Catalysed by RHH-type transcriptional regulator, proline utilization regulon repressor / proline dehydrogenase / delta 1-pyrroline-5-carboxylate dehydrogenase: putA.
- (S)-1-Pyrroline-5-carboxylate => L-Glutamate. (S)-1-Pyrroline-5-carboxylate + NAD+ + 2 H2O <=> L-Glutamate + NADH + H+ (R00707, EC 1.2.1.88). Catalysed by RHH-type transcriptional regulator, proline utilization regulon repressor / proline dehydrogenase / delta 1-pyrroline-5-carboxylate dehydrogenase: putA.
- L-4-Hydroxyglutamate semialdehyde => L-erythro-4-Hydroxyglutamate. L-erythro-4-Hydroxyglutamate + NADH + H+ <=> L-4-Hydroxyglutamate semialdehyde + NAD+ + H2O (R05051, EC 1.2.1.88). Catalysed by RHH-type transcriptional regulator, proline utilization regulon repressor / proline dehydrogenase / delta 1-pyrroline-5-carboxylate dehydrogenase: putA.
- L-1-Pyrroline-3-hydroxy-5-carboxylate => L-erythro-4-Hydroxyglutamate. L-1-Pyrroline-3-hydroxy-5-carboxylate + NAD+ + 2 H2O <=> L-erythro-4-Hydroxyglutamate + NADH + H+ (R04444, EC 1.2.1.88). Catalysed by RHH-type transcriptional regulator, proline utilization regulon repressor / proline dehydrogenase / delta 1-pyrroline-5-carboxylate dehydrogenase: putA.
- L-1-Pyrroline-3-hydroxy-5-carboxylate => L-erythro-4-Hydroxyglutamate. L-1-Pyrroline-3-hydroxy-5-carboxylate + NADP+ + 2 H2O <=> L-erythro-4-Hydroxyglutamate + NADPH + H+ (R04445, EC 1.2.1.88). Catalysed by RHH-type transcriptional regulator, proline utilization regulon repressor / proline dehydrogenase / delta 1-pyrroline-5-carboxylate dehydrogenase: putA.

## Modules complete in this genome
- Proline degradation, proline => glutamate (M00970)
